Organism: Methanomethylovorans hollandica DSM 15978. Proteins placed by automatic annotation (unreviewed entries).

Sub-pathway: chorismate from D-erythrose 4-phosphate and phosphoenolpyruvate
Step 3 of 7: 3-dehydroquinate dehydratase (EC 4.2.1.10). Genes: aroD (Metho_0266, L0KWT9)
  3-dehydroquinate = 3-dehydroshikimate + H2O [RHEA:21096]
Step 4 of 7: shikimate dehydrogenase (NADP(+)) (EC 1.1.1.25). Genes: aroE (Metho_0265, L0KSY5)
  shikimate + NADP(+) = 3-dehydroshikimate + NADPH + H(+) [RHEA:17737]
Step 5 of 7: shikimate kinase (EC 2.7.1.71). Genes: aroK (Metho_0727, L0KU76)
  shikimate + ATP = 3-phosphoshikimate + ADP + H(+) [RHEA:13121]
Step 6 of 7: 3-phosphoshikimate 1-carboxyvinyltransferase (EC 2.5.1.19). Genes: aroA (Metho_1672, L0KYW1)
  3-phosphoshikimate + phosphoenolpyruvate = 5-O-(1-carboxyvinyl)-3-phosphoshikimate + phosphate [RHEA:21256]
Step 7 of 7: chorismate synthase (EC 4.2.3.5). Genes: aroC (Metho_1004, L0KYU0)
  5-O-(1-carboxyvinyl)-3-phosphoshikimate = chorismate + phosphate [RHEA:21020]

Pathway: chorismate biosynthesis (metabolic intermediate biosynthesis) in Methanomethylovorans hollandica DSM 15978.
